DNA damage response > DNA damage sensing and signalling > DNA damage checkpoint activation
Anthoceros agrestis, MapMan bin assignment (PLAZA 5.0)

Identifier: 14.1.3
Parent bin: DNA damage response > DNA damage sensing and signalling
Child terms with annotated genes: DNA damage response > DNA damage sensing and signalling > DNA damage checkpoint activation > ATR-ATRIP DNA damage sensor complex (2); DNA damage response > DNA damage sensing and signalling > DNA damage checkpoint activation > 9-1-1 DNA damage sensor complex (2)

DNA damage response > DNA damage sensing and signalling > DNA damage checkpoint activation > ATR-ATRIP DNA damage sensor complex (2):
- AagrBONN_evm.TU.Sc2ySwM_340.33
- AagrBONN_evm.TU.Sc2ySwM_344.4141

DNA damage response > DNA damage sensing and signalling > DNA damage checkpoint activation > 9-1-1 DNA damage sensor complex (2):
AagrBONN_evm.TU.Sc2ySwM_228.215, AagrBONN_evm.TU.Sc2ySwM_117.4079
